Gluconeogenesis in Natrinema halophilum

Class: Carbohydrate biosynthesis. Proteins placed by automatic annotation (unreviewed entries).

Member: pyruvate, water dikinase (EC 2.7.9.2). Genes: ppsA (HYG82_16770, A0A7D5KZY1)
  pyruvate + ATP + H2O = phosphoenolpyruvate + AMP + phosphate + 2 H(+) [RHEA:11364]
Member: glucose-6-phosphate isomerase (EC 5.3.1.9). Genes: pgi (HYG82_16080, A0A7D5H9G6)
  alpha-D-glucose 6-phosphate = beta-D-fructose 6-phosphate [RHEA:11816]
Member: triose-phosphate isomerase (EC 5.3.1.1). Genes: tpiA (HYG82_02605, A0A7D5H0U5)
  D-glyceraldehyde 3-phosphate = dihydroxyacetone phosphate [RHEA:18585]
Member: phosphoenolpyruvate carboxykinase (ATP) (EC 4.1.1.49). Genes: HYG82_19245 (A0A7D5KKV1)
  oxaloacetate + ATP = phosphoenolpyruvate + ADP + CO2 [RHEA:18617]
